A KEGG organism pathway
Organism: Pseudomonas antarctica (Prokaryotes > Bacteria > other Gammaproteobacteria > Pseudomonas)
Projected from a reference pathway through KEGG orthologs, so not all of it need apply to this organism.

Reaction sequence 1:
1) Phosphoenolpyruvate + D-Erythrose 4-phosphate => 2-Dehydro-3-deoxy-D-arabino-heptonate 7-phosphate. Phosphoenolpyruvate + D-Erythrose 4-phosphate + H2O <=> 2-Dehydro-3-deoxy-D-arabino-heptonate 7-phosphate + Orthophosphate (R01826, EC 2.5.1.54). Catalysed by 3-deoxy-7-phosphoheptulonate synthase: A7J50_1856, A7J50_1873, A7J50_2203.
2) 2-Dehydro-3-deoxy-D-arabino-heptonate 7-phosphate => 3-Dehydroquinate. 2-Dehydro-3-deoxy-D-arabino-heptonate 7-phosphate <=> 3-Dehydroquinate + Orthophosphate (R03083, EC 4.2.3.4). Catalysed by 3-dehydroquinate synthase: A7J50_0401, A7J50_3371.
3) 3-Dehydroquinate <=> 3-Dehydroshikimate. 3-Dehydroquinate <=> 3-Dehydroshikimate + H2O (R03084, EC 4.2.1.10). Catalysed by 3-dehydroquinate dehydratase II: A7J50_0601, A7J50_3936, A7J50_5079.
4) 3-Dehydroshikimate <=> Shikimate. Shikimate + NADP+ <=> 3-Dehydroshikimate + NADPH + H+ (R02413, EC 1.1.1.25). Catalysed by shikimate dehydrogenase: A7J50_0025, A7J50_2131.
5) Shikimate => Shikimate 3-phosphate. ATP + Shikimate <=> ADP + Shikimate 3-phosphate (R02412, EC 2.7.1.71). Catalysed by shikimate kinase: A7J50_0400.
6) Shikimate 3-phosphate <=> 5-O-(1-Carboxyvinyl)-3-phosphoshikimate. Phosphoenolpyruvate + Shikimate 3-phosphate <=> Orthophosphate + 5-O-(1-Carboxyvinyl)-3-phosphoshikimate (R03460, EC 2.5.1.19). Catalysed by 3-phosphoshikimate 1-carboxyvinyltransferase: A7J50_2652; cyclohexadieny/prephenate dehydrogenase / 3-phosphoshikimate 1-carboxyvinyltransferase: A7J50_1804.
7) 5-O-(1-Carboxyvinyl)-3-phosphoshikimate => Chorismate. 5-O-(1-Carboxyvinyl)-3-phosphoshikimate <=> Chorismate + Orthophosphate (R01714, EC 4.2.3.5). Catalysed by chorismate synthase: A7J50_4014.

Reaction sequence 2:
1) Chorismate => Anthranilate. Chorismate + Ammonia <=> Anthranilate + Pyruvate + H2O (R00985, EC 4.1.3.27). Catalysed by anthranilate synthase component I: A7J50_5286; anthranilate synthase component II: A7J50_5284. Alternatively: Chorismate + L-Glutamine <=> Anthranilate + Pyruvate + L-Glutamate (R00986, EC 4.1.3.27). Catalysed by anthranilate synthase component I: A7J50_5286; anthranilate synthase component II: A7J50_5284.
2) Anthranilate <=> N-(5-Phospho-D-ribosyl)anthranilate. N-(5-Phospho-D-ribosyl)anthranilate + Diphosphate <=> Anthranilate + 5-Phospho-alpha-D-ribose 1-diphosphate (R01073, EC 2.4.2.18). Catalysed by anthranilate phosphoribosyltransferase: A7J50_5283.
3) N-(5-Phospho-D-ribosyl)anthranilate <=> 1-(2-Carboxyphenylamino)-1-deoxy-D-ribulose 5-phosphate (R03509, EC 5.3.1.24). Catalysed by phosphoribosylanthranilate isomerase: A7J50_3869.
4) 1-(2-Carboxyphenylamino)-1-deoxy-D-ribulose 5-phosphate <=> Indoleglycerol phosphate. 1-(2-Carboxyphenylamino)-1-deoxy-D-ribulose 5-phosphate <=> Indoleglycerol phosphate + CO2 + H2O (R03508, EC 4.1.1.48). Catalysed by indole-3-glycerol phosphate synthase: A7J50_5282.
5) Indoleglycerol phosphate <=> L-Tryptophan. L-Serine + Indoleglycerol phosphate <=> L-Tryptophan + D-Glyceraldehyde 3-phosphate + H2O (R02722, EC 4.2.1.20). Catalysed by tryptophan synthase alpha chain: A7J50_0036; tryptophan synthase beta chain: A7J50_0037.

Reaction sequence 3:
1) Chorismate <=> Prephenate (R01715, EC 5.4.99.5). Catalysed by chorismate mutase: A7J50_0332; chorismate mutase / prephenate dehydratase: A7J50_1802.
2) Prephenate => Phenylpyruvate. Prephenate <=> Phenylpyruvate + H2O + CO2 (R01373, EC 4.2.1.51, 4.2.1.91). Catalysed by cyclohexadienyl dehydratase: A7J50_1636; chorismate mutase / prephenate dehydratase: A7J50_1802.
3) Phenylpyruvate <=> L-Phenylalanine. L-Phenylalanine + 2-Oxoglutarate <=> Phenylpyruvate + L-Glutamate (R00694, EC 2.6.1.1, 2.6.1.57, 2.6.1.9). Catalysed by aspartate aminotransferase: A7J50_2704; aspartate aminotransferase: A7J50_4141; histidinol-phosphate aminotransferase: A7J50_0901, A7J50_1803, A7J50_4875; aromatic-amino-acid transaminase: A7J50_3887.

Reaction sequence 4:
1) Chorismate <=> Prephenate. Reaction R01715 (A7J50_0332, A7J50_1802), as in step 1 of reaction sequence 3.
2) Prephenate => L-Arogenate. Oxaloacetate + L-Arogenate <=> L-Aspartate + Prephenate (R01731, EC 2.6.1.57). Catalysed by aromatic-amino-acid transaminase: A7J50_3887.
3) L-Arogenate => L-Tyrosine. L-Arogenate + NAD+ <=> L-Tyrosine + CO2 + NADH + H+ (R00732, EC 1.3.1.43). Catalysed by cyclohexadieny/prephenate dehydrogenase / 3-phosphoshikimate 1-carboxyvinyltransferase: A7J50_1804.

Reaction sequence 5:
1) Chorismate <=> Prephenate. Reaction R01715 (A7J50_0332, A7J50_1802), as in step 1 of reaction sequence 3.
2) Prephenate <=> 3-(4-Hydroxyphenyl)pyruvate. Prephenate + NAD+ <=> 3-(4-Hydroxyphenyl)pyruvate + CO2 + NADH + H+ (R01728, EC 1.3.1.12). Catalysed by cyclohexadieny/prephenate dehydrogenase / 3-phosphoshikimate 1-carboxyvinyltransferase: A7J50_1804.
3) 3-(4-Hydroxyphenyl)pyruvate <=> L-Tyrosine. L-Tyrosine + 2-Oxoglutarate <=> 3-(4-Hydroxyphenyl)pyruvate + L-Glutamate (R00734, EC 2.6.1.1, 2.6.1.57, 2.6.1.9). Catalysed by aspartate aminotransferase: A7J50_2704; aspartate aminotransferase: A7J50_4141; histidinol-phosphate aminotransferase: A7J50_0901, A7J50_1803, A7J50_4875; aromatic-amino-acid transaminase: A7J50_3887.

Further reactions:
  L-Arogenate => L-Phenylalanine. L-Arogenate <=> L-Phenylalanine + H2O + CO2 (R00691, EC 4.2.1.51, 4.2.1.91). Catalysed by cyclohexadienyl dehydratase: A7J50_1636; chorismate mutase / prephenate dehydratase: A7J50_1802.
  3-Dehydroshikimate => 3,4-Dihydroxybenzoate. 3-Dehydroshikimate <=> 3,4-Dihydroxybenzoate + H2O (R01627, EC 4.2.1.118). Catalysed by 3-dehydroshikimate dehydratase: A7J50_5082.
  Shikimate <=> 3-Dehydroshikimate. Shikimate + PQQ <=> 3-Dehydroshikimate + PQQH2 (R02415, EC 1.1.5.8). Catalysed by quinate dehydrogenase (quinone): A7J50_3366, A7J50_3967.
  Shikimate <=> 3-Dehydroshikimate. Shikimate + NAD+ <=> 3-Dehydroshikimate + NADH + H+ (R06847, EC 1.1.1.24). Catalysed by quinate/shikimate dehydrogenase (NAD+): A7J50_5080.
  Indoleglycerol phosphate <=> Indole. Indoleglycerol phosphate <=> Indole + D-Glyceraldehyde 3-phosphate (R02340, EC 4.2.1.20). Catalysed by tryptophan synthase alpha chain: A7J50_0036; tryptophan synthase beta chain: A7J50_0037.
  Indole => L-Tryptophan. L-Serine + Indole <=> L-Tryptophan + H2O (R00674, EC 4.2.1.20). Catalysed by tryptophan synthase alpha chain: A7J50_0036; tryptophan synthase beta chain: A7J50_0037.
  L-Phenylalanine => L-Tyrosine. Tetrahydrobiopterin + L-Phenylalanine + Oxygen <=> Dihydrobiopterin + L-Tyrosine + H2O (R01795, EC 1.14.16.1). Catalysed by phenylalanine-4-hydroxylase: A7J50_4139.
  Quinate <=> 3-Dehydroquinate. Quinate + NAD+ <=> 3-Dehydroquinate + NADH + H+ (R01872, EC 1.1.1.24). Catalysed by quinate/shikimate dehydrogenase (NAD+): A7J50_5080.
  Quinate <=> 3-Dehydroquinate. Quinate + PQQ <=> PQQH2 + 3-Dehydroquinate (R01873, EC 1.1.5.8). Catalysed by quinate dehydrogenase (quinone): A7J50_3366, A7J50_3967.

Name of this pathway: Phenylalanine, tyrosine and tryptophan biosynthesis - Pseudomonas antarctica
KEGG pathway panr00400
Class: Metabolism > Amino acid metabolism

Modules complete in this genome:
  Shikimate pathway, phosphoenolpyruvate + erythrose-4P => chorismate (M00022)
  Tryptophan biosynthesis, chorismate => tryptophan (M00023)
  Phenylalanine biosynthesis, chorismate => phenylpyruvate => phenylalanine (M00024)
  Tyrosine biosynthesis, chorismate => arogenate => tyrosine (M00040)
